# Carbon fixation in photosynthetic organisms - Sodalis endosymbiont of Henestaris halophilus
KEGG pathway seny00710
Organism: Sodalis endosymbiont of Henestaris halophilus (Prokaryotes > Bacteria > Enterobacteria > Sodalis)
Projected from a reference pathway through KEGG orthologs, so not all of it need apply to this organism.
Only part of this genome's gene assignments is listed here.
Class: Metabolism > Energy metabolism

## Reductive pentose phosphate cycle (Calvin cycle) (module M00165, partly present)
(1) CO2 + D-Ribulose 1,5-bisphosphate => 3-Phospho-D-glycerate. Reaction R00024.
(2) 3-Phospho-D-glycerate => 3-Phospho-D-glyceroyl phosphate. ATP + 3-Phospho-D-glycerate <=> ADP + 3-Phospho-D-glyceroyl phosphate (R01512, EC 2.7.2.3). Catalysed by phosphoglycerate kinase: pgk (HBA_0371).
(3) 3-Phospho-D-glyceroyl phosphate => D-Glyceraldehyde 3-phosphate. D-Glyceraldehyde 3-phosphate + Orthophosphate + NAD+ <=> 3-Phospho-D-glyceroyl phosphate + NADH + H+ (R01061, EC 1.2.1.12). Catalysed by glyceraldehyde 3-phosphate dehydrogenase (phosphorylating): gapA (HBA_0490).
(4) D-Glyceraldehyde 3-phosphate <=> Glycerone phosphate (R01015, EC 5.3.1.1). Catalysed by triosephosphate isomerase (TIM): tpiA (HBA_0049).
(5) D-Glyceraldehyde 3-phosphate + Glycerone phosphate => D-Fructose 1,6-bisphosphate. D-Fructose 1,6-bisphosphate <=> Glycerone phosphate + D-Glyceraldehyde 3-phosphate (R01068, EC 4.1.2.13). Catalysed by fructose-bisphosphate aldolase, class II: fbaA (HBA_0372).
(6) D-Fructose 1,6-bisphosphate => D-Fructose 6-phosphate. Reaction R00762.
(7) D-Fructose 6-phosphate + D-Glyceraldehyde 3-phosphate <=> D-Erythrose 4-phosphate + D-Xylulose 5-phosphate (R01067, EC 2.2.1.1). Catalysed by transketolase: tktA (HBA_0364).
(8) D-Erythrose 4-phosphate + Glycerone phosphate => Sedoheptulose 1,7-bisphosphate. Sedoheptulose 1,7-bisphosphate <=> Glycerone phosphate + D-Erythrose 4-phosphate (R01829, EC 4.1.2.13). Catalysed by fructose-bisphosphate aldolase, class II: fbaA.
(9) From the product of step 7: D-Erythrose 4-phosphate + D-Fructose 6-phosphate => Sedoheptulose 7-phosphate + D-Glyceraldehyde 3-phosphate. Sedoheptulose 7-phosphate + D-Glyceraldehyde 3-phosphate <=> D-Erythrose 4-phosphate + D-Fructose 6-phosphate (R08575, EC 2.2.1.2). Catalysed by transaldolase: talB (HBA_0308).
(10) From the product of step 8: Sedoheptulose 1,7-bisphosphate => Sedoheptulose 7-phosphate. Reaction R01845.
(11) Sedoheptulose 7-phosphate + D-Glyceraldehyde 3-phosphate <=> D-Ribose 5-phosphate + D-Xylulose 5-phosphate (R01641, EC 2.2.1.1). Catalysed by transketolase: tktA.
(12) D-Ribose 5-phosphate <=> D-Ribulose 5-phosphate (R01056, EC 5.3.1.6). Catalysed by ribose 5-phosphate isomerase A: rpiA (HBA_0374).
(13) From the product of step 11: D-Xylulose 5-phosphate => D-Ribulose 5-phosphate. D-Ribulose 5-phosphate <=> D-Xylulose 5-phosphate (R01529, EC 5.1.3.1). Catalysed by ribulose-phosphate 3-epimerase: rpe (HBA_0105).
(14) D-Ribulose 5-phosphate => D-Ribulose 1,5-bisphosphate. Reaction R01523.

## Further reactions
* Oxaloacetate => Phosphoenolpyruvate. ATP + Oxaloacetate <=> ADP + Phosphoenolpyruvate + CO2 (R00341, EC 4.1.1.49). Catalysed by phosphoenolpyruvate carboxykinase (ATP): pckA (HBA_0114).
